Organism: Brachypodium distachyon
Source: MapMan bin assignment (PLAZA 5.0)

Genes assigned to this bin (8):
LOC100824060, LOC100827153, LOC100831545, LOC100834615, LOC100835571, LOC100836086, LOC100841498, LOC100842146

MapMan bin: Cell wall organisation > hemicellulose > xylan > biosynthesis > xylosyltransferase activities > xylosyltransferase (IRX9)
Identifier: 21.2.2.1.3.1
Parent bin: Cell wall organisation > hemicellulose > xylan > biosynthesis > xylosyltransferase activities
